Pathway: Riboflavin metabolism - Thiomicrospira microaerophila
KEGG pathway tmh00740
Organism: Thiomicrospira microaerophila (Prokaryotes > Bacteria > other Gammaproteobacteria > Thiomicrospira)
The steps and any description are KEGG's general ones. This genome's genes are matched to them by orthology.
Class: Metabolism > Metabolism of cofactors and vitamins

Riboflavin biosynthesis, plants and bacteria, GTP => riboflavin/FMN/FAD (module M00125, partly present):
1. GTP => 2,5-Diamino-6-(5-phospho-D-ribosylamino)pyrimidin-4(3H)-one. GTP + 4 H2O <=> Formate + 2,5-Diamino-6-(5-phospho-D-ribosylamino)pyrimidin-4(3H)-one + 2 Orthophosphate (R00425, EC 3.5.4.25). Catalysed by 3,4-dihydroxy 2-butanone 4-phosphate synthase / GTP cyclohydrolase II: ribB (JX580_07245).
2. 2,5-Diamino-6-(5-phospho-D-ribosylamino)pyrimidin-4(3H)-one => 5-Amino-6-(5'-phosphoribosylamino)uracil. 2,5-Diamino-6-(5-phospho-D-ribosylamino)pyrimidin-4(3H)-one + H2O <=> 5-Amino-6-(5'-phosphoribosylamino)uracil + Ammonia (R03459, EC 3.5.4.26). Catalysed by diaminohydroxyphosphoribosylaminopyrimidine deaminase / 5-amino-6-(5-phosphoribosylamino)uracil reductase: ribD (JX580_07255).
3. 5-Amino-6-(5'-phosphoribosylamino)uracil => 5-Amino-6-(5'-phospho-D-ribitylamino)uracil. 5-Amino-6-(5'-phospho-D-ribitylamino)uracil + NADP+ <=> 5-Amino-6-(5'-phosphoribosylamino)uracil + NADPH + H+ (R03458, EC 1.1.1.193). Catalysed by diaminohydroxyphosphoribosylaminopyrimidine deaminase / 5-amino-6-(5-phosphoribosylamino)uracil reductase: ribD.
4. 5-Amino-6-(5'-phospho-D-ribitylamino)uracil => 5-Amino-6-(1-D-ribitylamino)uracil. Reaction R07280. No gene is listed for this step.
5. New starting compound: D-Ribulose 5-phosphate => L-3,4-Dihydroxybutan-2-one 4-phosphate. D-Ribulose 5-phosphate <=> L-3,4-Dihydroxybutan-2-one 4-phosphate + Formate (R07281, EC 4.1.99.12). Catalysed by 3,4-dihydroxy 2-butanone 4-phosphate synthase / GTP cyclohydrolase II: ribB.
6. 5-Amino-6-(1-D-ribitylamino)uracil + L-3,4-Dihydroxybutan-2-one 4-phosphate => 6,7-Dimethyl-8-(D-ribityl)lumazine. 5-Amino-6-(1-D-ribitylamino)uracil + L-3,4-Dihydroxybutan-2-one 4-phosphate <=> 6,7-Dimethyl-8-(D-ribityl)lumazine + 2 H2O + Orthophosphate (R04457, EC 2.5.1.78). Catalysed by 6,7-dimethyl-8-ribityllumazine synthase: ribE (JX580_07240).
7. 6,7-Dimethyl-8-(D-ribityl)lumazine => Riboflavin. 2 6,7-Dimethyl-8-(D-ribityl)lumazine <=> Riboflavin + 5-Amino-6-(1-D-ribitylamino)uracil (R00066, EC 2.5.1.9). Catalysed by riboflavin synthase: JX580_07250.
8. Riboflavin => FMN. ATP + Riboflavin <=> ADP + FMN (R00549, EC 2.7.1.26). Catalysed by riboflavin kinase / FMN adenylyltransferase: ribF (JX580_07490).
9. FMN => FAD. ATP + FMN <=> Diphosphate + FAD (R00161, EC 2.7.7.2). Catalysed by riboflavin kinase / FMN adenylyltransferase: ribF.

Further reactions:
* Dimethylallyl diphosphate => Dimethylallyl phosphate. Dimethylallyl diphosphate + H2O <=> Dimethylallyl phosphate + Orthophosphate (R12896, EC 3.6.1.-). Catalysed by ADP-ribose diphosphatase: JX580_05890.
